Cell cycle organisation > organellar DNA replication > DNA recombination > recombination mediator (Whirly)
Sequoiadendron giganteum, MapMan bin assignment (PLAZA 5.0)

Identifier: 13.5.7.1
Parent bin: Cell cycle organisation > organellar DNA replication > DNA recombination

Genes assigned to this bin (5):
SEGI_03465, SEGI_11117, SEGI_30330, SEGI_31475, SEGI_34690
